Tryptophan metabolism in Eremothecium sinecaudum
Subsystem of Eremothecium_sinecaudum (Yeast-Species-GEMs, models), a genome-scale metabolic model of Eremothecium sinecaudum. It holds 24 reactions and 13 genes.

- 2 acetyl-CoA <-> acetoacetyl-CoA + coenzyme A in the cytoplasm. acetyl-CoA C-acetyltransferase (EC 2.3.1.9), encoded by A0A0X8HRE7_9SACH.
- 2 acetyl-CoA <-> acetoacetyl-CoA + coenzyme A in the mitochondrion. acetyl-CoA C-acetyltransferase (EC 2.3.1.9), encoded by A0A0X8HRE7_9SACH.
- acetaldehyde + H2O + NAD -> acetate + 2 H+ + NADH in the mitochondrion. aldehyde dehydrogenase (acetylaldehyde, NAD) (EC 1.2.1.5), encoded by A0A0X8HR92_9SACH.
- acetaldehyde + H2O + NADP(+) -> acetate + 2 H+ + NADPH in the mitochondrion. aldehyde dehydrogenase (acetylaldehyde, NADP) (EC 1.2.1.5), encoded by A0A0X8HR92_9SACH.
- H2O + indol-3-ylacetaldehyde + NAD -> 2 H+ + indole-3-acetate + NADH in the mitochondrion. aldehyde dehydrogenase (indole-3-acetaldehyde, NAD) (EC 1.2.1.5), encoded by A0A0X8HR92_9SACH.
- H2O + indol-3-ylacetaldehyde + NADP(+) -> 2 H+ + indole-3-acetate + NADPH in the mitochondrion. aldehyde dehydrogenase (indole-3-acetaldehyde, NADP) (EC 1.2.1.5), encoded by A0A0X8HR92_9SACH.
- 4-aminobutanal + H2O + NAD -> gamma-aminobutyrate + 2 H+ + NADH in the mitochondrion. Aminobutyraldehyde dehydrogenase (EC 1.2.1.5), encoded by A0A0X8HR92_9SACH.
- 2 hydrogen peroxide -> 2 H2O + oxygen in the peroxisome. catalase (EC 1.11.1.6), encoded by A0A0X8HW29_9SACH.
- H2O + L-kynurenine -> anthranilate + H+ + L-alanine in the cytoplasm. kynureninase (EC 3.7.1.3), encoded by BNA5.
- L-kynurenine + pyruvate <-> L-alanine + kynurenic acid in the cytoplasm. kynurenine aminotransferase (EC 2.6.1.7), encoded by A0A109UXD9_9SACH.
- H+ + L-kynurenine + NADPH + oxygen -> 3-hydroxy-L-kynurenine + H2O + NADP(+) in the cytoplasm. kynurenine 3-monooxygenase (EC 1.14.13.9), encoded by BNA4.
- 3-hydroxy-L-kynurenine + H2O -> 3-hydroxyanthranilate + L-alanine in the cytoplasm. 3-hydroxy-L-kynurenine hydrolase (EC 3.7.1.3), encoded by BNA5.
- acetaldehyde + H2O + NADP(+) -> acetate + 2 H+ + NADPH in the cytoplasm. aldehyde dehydrogenase (acetaldehyde, NADP) (EC 1.2.1.4), encoded by A0A0X8HR92_9SACH.
- H2O + indol-3-ylacetaldehyde + NADP(+) -> 2 H+ + indole-3-acetate + NADPH in the cytoplasm. aldehyde dehydrogenase (indole-3-acetaldehyde, NADP) (EC 1.2.1.4), encoded by A0A0X8HR92_9SACH.
- L-tryptophan + oxygen -> N-formyl-L-kynurenine in the cytoplasm. L-tryptophan:oxygen 2,3-oxidoreductase (decyclizing) (EC 1.13.11.52), encoded by A0A0X8HTK9_9SACH.
- H+ + 2 N-formyl-L-tyrosine + NADPH -> N,N'-diformyldityrosine + NADP(+) in the cytoplasm. N-formyltyrosine oxidase (EC 1.14.14.-), encoded by A0A109UZL0_9SACH and A0A0X8HUG1_9SACH.
- cerotic acid + phytosphingosine -> ceramide-2 (C26) in the endoplasmic reticulum. phytoceramidase (EC 1.14.14.-), encoded by A0A109UZL0_9SACH.
- 2-oxoadipic acid + L-glutamate <-> 2-oxoglutarate + L-2-aminoadipate in the cytoplasm. 2-aminoadipate transaminase (EC 2.6.1.39, 2.6.1.57, 2.6.1.7), encoded by A0A0X8HUV6_9SACH or A0A109UXD9_9SACH.
- 2-oxoglutarate + L-phenylalanine <-> keto-phenylpyruvate + L-glutamate in the cytoplasm. phenylalanine transaminase (EC 2.6.1.39, 2.6.1.57), encoded by A0A0X8HUV6_9SACH.
- 3-(4-hydroxyphenyl)pyruvate + L-glutamate <-> 2-oxoglutarate + L-tyrosine in the cytoplasm. tyrosine transaminase (EC 2.6.1.39, 2.6.1.57), encoded by A0A0X8HUV6_9SACH.
- 2-oxoglutarate + L-tryptophan -> indole-3-pyruvate + L-glutamate in the cytoplasm. tryptophan transaminase (EC 2.6.1.39, 2.6.1.57), encoded by A0A0X8HUV6_9SACH.
- dihydrolipoamide + NAD -> H+ + lipoamide + NADH in the mitochondrion. glycine-cleavage complex (lipoamide) (EC 1.2.4.2, 1.4.4.2, 1.8.1.4, 2.1.2.10, 2.3.1.61), encoded by A0A109UWQ3_9SACH and A0A0X8HRS7_9SACH and A0A120K1S2_9SACH.
- 2-oxoglutarate + H+ + lipoamide -> carbon dioxide + S(8)-succinyldihydrolipoamide in the mitochondrion. oxoglutarate dehydrogenase (lipoamide) (EC 1.2.4.2, 1.8.1.4, 2.3.1.61), encoded by A0A109UWQ3_9SACH and A0A0X8HRS7_9SACH and A0A120K1S2_9SACH.
- coenzyme A + S(8)-succinyldihydrolipoamide -> dihydrolipoamide + succinyl-CoA in the mitochondrion. oxoglutarate dehydrogenase (dihydrolipoamide S-succinyltransferase) (EC 1.2.4.2, 1.8.1.4, 2.3.1.61), encoded by A0A109UWQ3_9SACH and A0A0X8HRS7_9SACH and A0A120K1S2_9SACH.